# MAP3K8
Organism: Homo sapiens
Modification: phosphorylation
Evidence: text mining, prediction, high-throughput screens or automatic expansion of pathway diagrams; not curated as such by hand; the effect may be indirect
Protein name: Mitogen-activated protein kinase kinase kinase 8

Proteins and sites reported downstream:
- CACNG2: Thr321 [Sparser; PMID 19968761]
- CAMKK1: Ser82 [PhosphoNetworks]
- CHEK1: Ser307 [PhosphoNetworks]
- CHUK: Thr23 [Sparser; PMID 32958760]
- DMXL1: Ser1907 [REACH; PMID 33881780]
- GATA4: Ser105 [Sparser; PMID 23102580]
- MAP2K1: Ser24 [PhosphoNetworks]
- MAP2K2: Ser372 [PhosphoNetworks]
- MAP2K4: Ser257 [NCI-PID, Reactome; PMID 8631303]; Thr261 [NCI-PID, Reactome; PMID 8631303]
- MAP3K8: Thr290 [RLIMS-P; PMID 15466476]
- PIN1: Ser16 [Sparser; PMID 25723737, 27618008]
- PTK2: Tyr397 [REACH, Sparser; PMID 21868363]
- RELA: Ser276 [REACH; PMID 15833743, 32961746]; Ser536 [REACH; PMID 18439422]
- TWIST1: Ser68 [Sparser; PMID 21502402]